Amino acid metabolism > degradation > branched-chain amino acid > acyl-CoA dehydrogenase oxidation > ETF electron transfer flavoprotein heterodimer > subunit alpha
Dioscorea dumetorum, MapMan bin assignment (PLAZA 5.0)

Identifier: 4.2.7.8.1.1
Parent bin: Amino acid metabolism > degradation > branched-chain amino acid > acyl-CoA dehydrogenase oxidation > ETF electron transfer flavoprotein heterodimer

Genes assigned to this bin (2):
- DDU031G0009
- DDU256G0224
